Clusters of the STRING functional association network
Organism: Manihot esculenta

Mostly uncharacterized, incl. Ovate protein family, C-terminal, and Late embryogenesis abundant protein: MANES_S023800, A0A2C9U465, A0A2C9U6D3, A0A2C9U8Q3, A0A2C9UC01, A0A2C9UCJ0, A0A2C9UDL3, A0A2C9UET4, A0A2C9URQ6, A0A2C9UW43, A0A2C9V2P6, A0A2C9V2T4, A0A2C9V2U7, A0A2C9V5H6, A0A2C9V733, A0A2C9V853, A0A2C9V8V4, A0A2C9VEU9, A0A2C9VFU8, A0A2C9VIY0, A0A2C9VJ54, A0A2C9VKS5, A0A2C9VV45, A0A2C9W9X0, A0A2C9WAU9, A0A2C9WNY0
Mostly uncharacterized, incl. Late embryogenesis abundant protein, and Epidermal patterning factor proteins: MANES_S023800, A0A2C9U6D3, A0A2C9U8Q3, A0A2C9UCJ0, A0A2C9UDL3, A0A2C9UET4, A0A2C9URQ6, A0A2C9UW43, A0A2C9V2P6, A0A2C9V2T4, A0A2C9V5H6, A0A2C9V733, A0A2C9V853, A0A2C9V8V4, A0A2C9VFU8, A0A2C9VIY0, A0A2C9VJ54, A0A2C9VV45, A0A2C9W9X0, A0A2C9WAU9, A0A2C9WNY0
Mixed, incl. Late embryogenesis abundant protein, and Epidermal patterning factor proteins: A0A2C9U6D3, A0A2C9UCJ0, A0A2C9UDL3, A0A2C9URQ6, A0A2C9V2T4, A0A2C9V5H6, A0A2C9V853, A0A2C9VFU8, A0A2C9VIY0, A0A2C9VJ54, A0A2C9VV45, A0A2C9W9X0
Mixed, incl. Late embryogenesis abundant protein, and Epidermal patterning factor proteins: A0A2C9UDL3, A0A2C9URQ6, A0A2C9V2T4, A0A2C9VFU8, A0A2C9VIY0, A0A2C9VJ54
Mixed, incl. U5 snRNA binding, and Mitosis protein DIM1: A0A2C9U053, A0A2C9ULJ3, A0A2C9US51, A0A2C9UWX4, A0A2C9VGM1, A0A2C9VLX0, A0A2C9VUN6, A0A2C9W415, A0A2C9W894, A0A2C9WGS7
Mixed, incl. Transport of virus in multicellular host, and EPIDERMAL PATTERNING FACTOR-like protein: A0A2C9UET4, A0A2C9UW43, A0A2C9V2P6, A0A2C9WAU9, A0A2C9WNY0
U5 snRNA binding, and Positive regulation of post-transcriptional gene silencing: A0A2C9ULJ3, A0A2C9US51, A0A2C9VUN6, A0A2C9W415, A0A2C9WGS7
CAAX-protein geranylgeranyltransferase complex, and RING-H2 finger protein ATL1/ATL16-like: A0A251L277, A0A2C9V2Y1, A0A2C9V308, A0A2C9W1B6, A0A2C9WDG3
Mixed, incl. Kiwellin-like, and Bet v I type allergen: MANES_S110400, MANES_S081200, MANES_S024200, A0A251L543, A0A251LD40, A0A2C9U199, A0A2C9U1A9, A0A2C9U330, A0A2C9U7S6, A0A2C9UBL1, A0A2C9UBP5, A0A2C9UBT3, A0A2C9UBX9, A0A2C9UCR5, A0A2C9UCV4, A0A2C9UCV9, A0A2C9UDM4, A0A2C9UDN7, A0A2C9UGI7, A0A2C9ULC9, A0A2C9UW33, A0A2C9UXA5, A0A2C9V013, A0A2C9V183, A0A2C9V1F6, A0A2C9V1G1, A0A2C9V1J8, A0A2C9V2Q1, A0A2C9V325, A0A2C9V6R3, A0A2C9VB34, A0A2C9VJP0, A0A2C9VK65, A0A2C9VQN1, A0A2C9VT17, A0A2C9VTF2, A0A2C9VTI1, A0A2C9VUD1, A0A2C9VUF2, A0A2C9VZL8, A0A2C9W0E4, A0A2C9W2K5, A0A2C9W502, A0A2C9W6R7, A0A2C9W991, A0A2C9WBG1, A0A2C9WD87, A0A2C9WHG6, A0A2C9WIC6, A0A2C9WID0, A0A2C9WP84, A0A2C9WPA1, A0A2C9WPJ1, A0A2C9WRQ7
Mixed, incl. Kiwellin-like, and Bet v I type allergen: MANES_S110400, MANES_S081200, MANES_S024200, A0A251L543, A0A251LD40, A0A2C9U199, A0A2C9U1A9, A0A2C9U330, A0A2C9UBL1, A0A2C9UBP5, A0A2C9UBT3, A0A2C9UBX9, A0A2C9UCV4, A0A2C9UCV9, A0A2C9UDM4, A0A2C9UDN7, A0A2C9UGI7, A0A2C9UW33, A0A2C9UXA5, A0A2C9V013, A0A2C9V183, A0A2C9V1F6, A0A2C9V1G1, A0A2C9V1J8, A0A2C9V2Q1, A0A2C9V325, A0A2C9VB34, A0A2C9VK65, A0A2C9VQN1, A0A2C9VT17, A0A2C9VTF2, A0A2C9VUD1, A0A2C9VUF2, A0A2C9VZL8, A0A2C9W0E4, A0A2C9W2K5, A0A2C9W502, A0A2C9W6R7, A0A2C9W991, A0A2C9WBG1, A0A2C9WD87, A0A2C9WHG6, A0A2C9WIC6, A0A2C9WID0, A0A2C9WP84, A0A2C9WPA1, A0A2C9WPJ1, A0A2C9WRQ7
Mixed, incl. Kiwellin-like, and Bet v I type allergen: MANES_S110400, MANES_S081200, MANES_S024200, A0A251L543, A0A251LD40, A0A2C9U1A9, A0A2C9U330, A0A2C9UBL1, A0A2C9UBP5, A0A2C9UBT3, A0A2C9UCV4, A0A2C9UCV9, A0A2C9UDM4, A0A2C9UDN7, A0A2C9UGI7, A0A2C9UW33, A0A2C9UXA5, A0A2C9V013, A0A2C9V183, A0A2C9V1F6, A0A2C9V2Q1, A0A2C9V325, A0A2C9VQN1, A0A2C9VT17, A0A2C9VTF2, A0A2C9VUD1, A0A2C9VUF2, A0A2C9VZL8, A0A2C9W0E4, A0A2C9W2K5, A0A2C9WBG1, A0A2C9WD87, A0A2C9WHG6, A0A2C9WIC6, A0A2C9WID0, A0A2C9WP84, A0A2C9WPA1, A0A2C9WPJ1, A0A2C9WRQ7
Mixed, incl. Kiwellin-like, and Bet v I type allergen: MANES_S110400, MANES_S081200, MANES_S024200, A0A251L543, A0A2C9U330, A0A2C9UBL1, A0A2C9UBP5, A0A2C9UBT3, A0A2C9UCV4, A0A2C9UCV9, A0A2C9UDM4, A0A2C9UDN7, A0A2C9UGI7, A0A2C9UW33, A0A2C9V013, A0A2C9V183, A0A2C9V2Q1, A0A2C9V325, A0A2C9VQN1, A0A2C9VT17, A0A2C9VTF2, A0A2C9VUD1, A0A2C9VZL8, A0A2C9W0E4, A0A2C9W2K5, A0A2C9WBG1, A0A2C9WD87, A0A2C9WHG6, A0A2C9WIC6, A0A2C9WID0, A0A2C9WP84, A0A2C9WPA1, A0A2C9WPJ1, A0A2C9WRQ7
Mixed, incl. Bet v I type allergen, and Kiwellin-like: MANES_S110400, MANES_S081200, MANES_S024200, A0A251L543, A0A2C9UBL1, A0A2C9UBP5, A0A2C9UCV9, A0A2C9UDM4, A0A2C9UDN7, A0A2C9UW33, A0A2C9V013, A0A2C9V183, A0A2C9V2Q1, A0A2C9VQN1, A0A2C9VT17, A0A2C9VTF2, A0A2C9VUD1, A0A2C9VZL8, A0A2C9W0E4, A0A2C9W2K5, A0A2C9WBG1, A0A2C9WD87, A0A2C9WHG6, A0A2C9WID0, A0A2C9WPA1, A0A2C9WPJ1, A0A2C9WRQ7
Mixed, incl. Chitinase-like, and Bet v I type allergen: MANES_S110400, MANES_S024200, A0A251L543, A0A2C9UBP5, A0A2C9UCV9, A0A2C9UDN7, A0A2C9UW33, A0A2C9V013, A0A2C9V183, A0A2C9V2Q1, A0A2C9VQN1, A0A2C9VTF2, A0A2C9VZL8, A0A2C9W0E4, A0A2C9W2K5, A0A2C9WBG1, A0A2C9WD87, A0A2C9WHG6, A0A2C9WPA1, A0A2C9WPJ1, A0A2C9WRQ7
Mixed, incl. Chitinase-like, and Bet v I type allergen: MANES_S024200, A0A251L543, A0A2C9UBP5, A0A2C9UDN7, A0A2C9UW33, A0A2C9V183, A0A2C9VQN1, A0A2C9VTF2, A0A2C9VZL8, A0A2C9W0E4, A0A2C9W2K5, A0A2C9WBG1, A0A2C9WD87, A0A2C9WHG6, A0A2C9WPJ1, A0A2C9WRQ7
Mixed, incl. Bet v I type allergen, and Chitinase-like: MANES_S024200, A0A251L543, A0A2C9UBP5, A0A2C9UDN7, A0A2C9VTF2, A0A2C9VZL8, A0A2C9W0E4, A0A2C9W2K5, A0A2C9WD87, A0A2C9WHG6, A0A2C9WPJ1
Mixed, incl. Chitinase-like, and Bet v I type allergen: MANES_S024200, A0A2C9UBP5, A0A2C9VTF2, A0A2C9W0E4, A0A2C9W2K5, A0A2C9WHG6
Mixed, incl. Bet v I type allergen, and Domain of unknown function DUF630: A0A251L543, A0A2C9UDN7, A0A2C9VZL8, A0A2C9WD87, A0A2C9WPJ1
Mixed, incl. Fascin, and Chitinase-like: A0A2C9UW33, A0A2C9V183, A0A2C9VQN1, A0A2C9WBG1, A0A2C9WRQ7
Mixed, incl. Chitinase-like, and Kiwellin-like: MANES_S110400, A0A2C9UCV9, A0A2C9V013, A0A2C9V2Q1, A0A2C9WPA1
Mixed, incl. Protein of unknown function (DUF1677), and Protein of unknown function DUF3511: A0A2C9V1G1, A0A2C9VB34, A0A2C9W502, A0A2C9W6R7, A0A2C9W991
Mixed, incl. Protein of unknown function DUF1639, and Histone methyltransferase activity (H3-K4 specific): A0A251J599, A0A2C9U9Q6, A0A2C9UAA2, A0A2C9UAX6, A0A2C9VE12, A0A2C9W619
Mostly uncharacterized, incl. Aleurone grain, and Early nodulin 93 ENOD93 protein: MANES_S103800, MANES_S022200, A0A251IU35, A0A251L7N4, A0A251LI59, A0A251LTR8, A0A2C9U6N9, A0A2C9U8H6, A0A2C9UH27, A0A2C9ULB0, A0A2C9UMI2, A0A2C9UND9, A0A2C9UP45, A0A2C9US76, A0A2C9UXF9, A0A2C9UYA6, A0A2C9V3S5, A0A2C9V3V4, A0A2C9VBY3, A0A2C9VGL3, A0A2C9VIX9, A0A2C9VJH5, A0A2C9VL53, A0A2C9VPJ2, A0A2C9VPS1, A0A2C9VQA7, A0A2C9VRI5, A0A2C9VUC7, A0A2C9VUC8, A0A2C9VW75, A0A2C9VXJ7, A0A2C9VXS6, A0A2C9VXT5, A0A2C9VZP4, A0A2C9W211, A0A2C9W9D0, A0A2C9WBC8, A0A2C9WC57, A0A2C9WNA3
Mostly uncharacterized, incl. Aleurone grain, and Early nodulin 93 ENOD93 protein: MANES_S103800, MANES_S022200, A0A251L7N4, A0A251LI59, A0A251LTR8, A0A2C9UH27, A0A2C9ULB0, A0A2C9UND9, A0A2C9UP45, A0A2C9US76, A0A2C9UYA6, A0A2C9V3S5, A0A2C9V3V4, A0A2C9VGL3, A0A2C9VIX9, A0A2C9VJH5, A0A2C9VPS1, A0A2C9VQA7, A0A2C9VRI5, A0A2C9VUC7, A0A2C9VUC8, A0A2C9VW75, A0A2C9VXJ7, A0A2C9VXS6, A0A2C9VXT5, A0A2C9VZP4, A0A2C9W211, A0A2C9WC57, A0A2C9WNA3
Mostly uncharacterized, incl. Aleurone grain, and NEMP family: MANES_S022200, A0A251L7N4, A0A251LTR8, A0A2C9UND9, A0A2C9UP45, A0A2C9US76, A0A2C9UYA6, A0A2C9V3S5, A0A2C9V3V4, A0A2C9VGL3, A0A2C9VIX9, A0A2C9VPS1, A0A2C9VQA7, A0A2C9VRI5, A0A2C9VUC7, A0A2C9VUC8, A0A2C9VW75, A0A2C9VXT5, A0A2C9VZP4, A0A2C9WC57, A0A2C9WNA3
Mostly uncharacterized, incl. Aleurone grain, and Vernalization insensitive 3-like: MANES_S022200, A0A251L7N4, A0A251LTR8, A0A2C9UND9, A0A2C9UP45, A0A2C9US76, A0A2C9UYA6, A0A2C9V3V4, A0A2C9VIX9, A0A2C9VUC8, A0A2C9VXT5, A0A2C9WNA3
Mixed, incl. Domain of unknown function DUF630, and Armadillo/beta-catenin-like repeats: MANES_S022200, A0A251LTR8, A0A2C9UP45, A0A2C9UYA6, A0A2C9WNA3
Mixed, incl. Aleurone grain, and Transmembrane protein DDB_G0292058-like: A0A2C9VPS1, A0A2C9VRI5, A0A2C9VUC7, A0A2C9VW75, A0A2C9VZP4, A0A2C9WC57
U6 snRNP, and Prp31 C-terminal: MANES_S013000, A0A251IZK1, A0A251JK31, A0A251KV49, LSM3, A0A2C9U5K0, A0A2C9UN73, LSM5, A0A2C9UUA7, LSM5-2, A0A2C9V540, A0A2C9V681, A0A2C9V8N1, A0A2C9VBG9, LSM4, A0A2C9VI19, A0A2C9VKB2, A0A2C9VS67, LSM4-2, A0A2C9W2Y2, LSM1-2, LSM3-2, LSM8, LSM8-2, LSM4-3
Mixed, incl. Queuosine salvage protein family, and Protein of unknown function DUF1118: A0A251IU35, A0A2C9U6N9, A0A2C9U8H6, A0A2C9UMI2, A0A2C9UXF9, A0A2C9VBY3, A0A2C9VL53, A0A2C9VPJ2, A0A2C9W9D0, A0A2C9WBC8
Mixed, incl. Protein of unknown function DUF1118, and Stress-induced protein Di19, C-terminal: A0A251IU35, A0A2C9U6N9, A0A2C9UMI2, A0A2C9VPJ2, A0A2C9WBC8
U6 snRNP: MANES_S013000, A0A251JK31, A0A251KV49, LSM3, LSM5, LSM5-2, A0A2C9V681, A0A2C9VBG9, LSM4, A0A2C9VI19, LSM4-2, LSM1-2, LSM3-2, LSM8, LSM8-2, LSM4-3
Mostly uncharacterized, incl. PAM2-containing protein CID1/CID2, and Drought induced 19 protein type, zinc-binding domain: A0A251L396, A0A2C9U0Y3, A0A2C9U6A6, A0A2C9U997, A0A2C9UM80, A0A2C9UT89, A0A2C9V560, A0A2C9VDT3, A0A2C9VNA1, A0A2C9VPC4, A0A2C9VVI4, A0A2C9VW87, A0A2C9W5W6, A0A2C9W717
Mixed, incl. PAM2-containing protein CID1/CID2, and Drought induced 19 protein type, zinc-binding domain: A0A2C9U6A6, A0A2C9U997, A0A2C9VDT3, A0A2C9VNA1, A0A2C9VPC4, A0A2C9VVI4, A0A2C9VW87, A0A2C9W717
Mixed, incl. Legume lectin, and Actin crosslink formation: A0A2C9U4H7, A0A2C9UR26, A0A2C9UVY5, A0A2C9UW72, A0A2C9UXK1, A0A2C9V5K2, A0A2C9WQL6
Lsm2-8 complex: MANES_S013000, A0A251JK31, A0A251KV49, LSM3, LSM5, LSM5-2, A0A2C9V681, LSM1-2, LSM3-2, LSM8, LSM8-2
Mixed, incl. Embryo-specific protein 3, (ATS3), and NT-type C2 domain: A0A2C9V0Q9, A0A2C9V2D3, A0A2C9VB81, A0A2C9VEE4, A0A2C9VJ32, A0A2C9W7Y6
Lsm2-8 complex: A0A251JK31, A0A251KV49, LSM5, A0A2C9V681, LSM3-2
Mixed, incl. O-acyltransferase WSD1-like, and AAA domain: A0A251KNA7, A0A2C9U9J1, A0A2C9UX33, A0A2C9UYG1, A0A2C9V516, A0A2C9V6W2, A0A2C9VBJ5, A0A2C9VJC9, A0A2C9VJI4, A0A2C9VU55, A0A2C9VUN3, A0A2C9VX15, A0A2C9WML8
Mixed, incl. E3 ubiquitin-protein ligase RFI2, and Uncharacterized protein At4g06598-like: A0A251KNA7, A0A2C9U9J1, A0A2C9V6W2, A0A2C9VBJ5, A0A2C9VUN3, A0A2C9VX15
